L-alanine degradation via transaminase pathway in Chanos chanos

Class: Amino-acid degradation. Proteins placed by automatic annotation (unreviewed entries).

Sub-pathway: pyruvate from L-alanine
Step 1 of 1: alanine transaminase (EC 2.6.1.2). Genes: gptl (A0A6J2V4K3), LOC115812342 (A0A6J2VCX5), si:ch211-217a12.1 (A0A6J2VEQ9), gpt (A0A6J2VH55), gpt2 (A0A6J2X087)
  L-alanine + 2-oxoglutarate = pyruvate + L-glutamate [RHEA:19453]
